L-methionine biosynthesis via de novo pathway in Agromyces protaetiae

Class: Amino-acid biosynthesis. Proteins placed by automatic annotation (unreviewed entries).

Sub-pathway: L-homoserine from L-aspartate
Step 1 of 3: aspartate kinase (EC 2.7.2.4). Genes: ET445_16775 (A0A4P6FHY3)
  L-aspartate + ATP = 4-phospho-L-aspartate + ADP [RHEA:23776]
Step 2 of 3: aspartate-semialdehyde dehydrogenase (EC 1.2.1.11). Genes: asd (ET445_16770, A0A4P6FF24)
  L-aspartate 4-semialdehyde + phosphate + NADP(+) = 4-phospho-L-aspartate + NADPH + H(+) [RHEA:24284]
Step 3 of 3: homoserine dehydrogenase (EC 1.1.1.3). Genes: ET445_15270 (A0A4P6FEW4)
  L-homoserine + NAD(+) = L-aspartate 4-semialdehyde + NADH + H(+) [RHEA:15757]
  L-homoserine + NADP(+) = L-aspartate 4-semialdehyde + NADPH + H(+) [RHEA:15761]

Sub-pathway: L-methionine from L-homocysteine (MetE route)
Step 1 of 1: 5-methyltetrahydropteroyltriglutamate--homocysteine S-methyltransferase (EC 2.1.1.14). Genes: metE (ET445_14230, A0A4P6FJZ7)
  5-methyltetrahydropteroyltri-L-glutamate + L-homocysteine = tetrahydropteroyltri-L-glutamate + L-methionine [RHEA:21196]

Sub-pathway: L-methionine from L-homocysteine (MetH route)
Step 1 of 1: methionine synthase (EC 2.1.1.13). Genes: ET445_01910 (A0A4P6F9N6)
  (6S)-5-methyl-5,6,7,8-tetrahydrofolate + L-homocysteine = (6S)-5,6,7,8-tetrahydrofolate + L-methionine [RHEA:11172]

Sub-pathway: O-acetyl-L-homoserine from L-homoserine
Step 1 of 1: homoserine O-acetyltransferase (EC 2.3.1.31). Genes: metXA (ET445_15415, A0A4P6FIV7)
  L-homoserine + acetyl-CoA = O-acetyl-L-homoserine + CoA [RHEA:13701]
